# RNA degradation - Actomonas lomoniglobus
KEGG pathway slom03018
Organism: Actomonas lomoniglobus (Prokaryotes > Bacteria > Verrucomicrobiota > Actomonas)
The steps and any description are KEGG's general ones. This genome's genes are matched to them by orthology.
Class: Genetic Information Processing > Folding, sorting and degradation

The correct processing, quality control and turnover of cellular RNA molecules are critical to many aspects in the expression of genetic information. In eukaryotes, two major pathways of mRNA decay exist and both pathways are initiated by poly(A) shortening of the mRNA. In the 5' to 3' pathway, this is followed by decapping which then permits the 5' to 3' exonucleolytic degradation of transcripts. In the 3' to 5' pathway, the exosome, a large multisubunit complex, plays a key role. The exosome exists in archaeal cells, too. In bacteria, endoribonuclease E, a key enzyme involved in RNA decay and processing, organizes a protein complex called degradosome. RNase E or R interacts with the phosphate-dependent exoribonuclease polynucleotide phosphorylase, DEAD-box helicases, and additional factors in the RNA-degrading complex.

Genes
* eno (PXH66_05420): phosphopyruvate hydratase [K01689; EC 4.2.1.11]
* pnp (PXH66_11550): polyribonucleotide nucleotidyltransferase [K00962; EC 2.7.7.8]
* PXH66_02750: DEAD/DEAH box helicase [K11927; EC 5.6.2.7]
* PXH66_13995: DEAD/DEAH box helicase [K11927; EC 5.6.2.7]
* PXH66_15625: DEAD/DEAH box helicase [K11927; EC 5.6.2.7]
* PXH66_10560: RNB domain-containing ribonuclease [K12573; EC 3.1.13.1]
* PXH66_13990: DEAD/DEAH box helicase [K05592; EC 5.6.2.7]
* recQ (PXH66_14810): DNA helicase RecQ [K03654; EC 5.6.2.4]
* rho (PXH66_09685): transcription termination factor Rho [K03628]
* rho (PXH66_10100): transcription termination factor Rho [K03628]
* rny (PXH66_00150): ribonuclease Y [K18682; EC 3.1.-.-]
* dnaK (PXH66_12240): molecular chaperone DnaK [K04043]
* groL (PXH66_12230): chaperonin GroEL [K04077; EC 5.6.1.7]
* ppk1 (PXH66_15015): polyphosphate kinase 1 [K00937; EC 2.7.4.1]
